A KEGG organism pathway
Organism: Aquidulcibacter paucihalophilus (Prokaryotes > Bacteria > Alphaproteobacteria > Aquidulcibacter)
Genes are placed on KEGG's reference pathway by orthology. The organism may not use every step.

[Reaction sequence 1]
1. Pyruvate + Thiamin diphosphate => 2-(alpha-Hydroxyethyl)thiamine diphosphate. Pyruvate + Thiamin diphosphate <=> 2-(alpha-Hydroxyethyl)thiamine diphosphate + CO2 (R00014, EC 1.2.4.1). Catalysed by pyruvate dehydrogenase E1 component subunit alpha: pdhA (KB221_09440); pyruvate dehydrogenase E1 component subunit beta: pdhA (KB221_08400), KB221_09435.
2. 2-(alpha-Hydroxyethyl)thiamine diphosphate + Enzyme N6-(lipoyl)lysine <=> [Dihydrolipoyllysine-residue acetyltransferase] S-acetyldihydrolipoyllysine + Thiamin diphosphate (R03270, EC 1.2.4.1). Catalysed by pyruvate dehydrogenase E1 component subunit alpha: pdhA; pyruvate dehydrogenase E1 component subunit beta: pdhA, KB221_09435.
3. [Dihydrolipoyllysine-residue acetyltransferase] S-acetyldihydrolipoyllysine => Acetyl-CoA + Enzyme N6-(dihydrolipoyl)lysine. Acetyl-CoA + Enzyme N6-(dihydrolipoyl)lysine <=> CoA + [Dihydrolipoyllysine-residue acetyltransferase] S-acetyldihydrolipoyllysine (R02569, EC 2.3.1.12). Catalysed by pyruvate dehydrogenase E2 component (dihydrolipoyllysine-residue acetyltransferase): KB221_08405, KB221_09425.
* Alternative to steps 1-3: Pyruvate => Acetyl-CoA. Pyruvate + CoA + NAD+ <=> Acetyl-CoA + CO2 + NADH + H+ (R00209, EC 1.2.1.104). Catalysed by pyruvate dehydrogenase E1 component subunit alpha: pdhA; pyruvate dehydrogenase E1 component subunit beta: pdhA, KB221_09435; dihydrolipoyl dehydrogenase: lpdA (KB221_02035), lpdA (KB221_03025), lpdA (KB221_09415); pyruvate dehydrogenase E2 component (dihydrolipoyllysine-residue acetyltransferase): KB221_08405, KB221_09425.
4. Enzyme N6-(dihydrolipoyl)lysine <=> Enzyme N6-(lipoyl)lysine. Enzyme N6-(dihydrolipoyl)lysine + NAD+ <=> Enzyme N6-(lipoyl)lysine + NADH + H+ (R07618, EC 1.8.1.4). Catalysed by dihydrolipoyl dehydrogenase: lpdA.

[Reaction sequence 2]
1. Octanoyl-[acp] => [Lipoyl-carrier protein E2]-N6-octanoyl-L-lysine. Octanoyl-[acp] + Lipoyl-carrier protein E2 <=> [Lipoyl-carrier protein E2]-N6-octanoyl-L-lysine + Acyl-carrier protein (R12427, EC 2.3.1.181). Catalysed by lipoyl(octanoyl) transferase: lipB (KB221_11265).
2. [Lipoyl-carrier protein E2]-N6-octanoyl-L-lysine => Enzyme N6-(dihydrolipoyl)lysine. [Lipoyl-carrier protein E2]-N6-octanoyl-L-lysine + [Fe-S] cluster scaffold protein carrying a [4Fe-4S]2+ cluster + 2 S-Adenosyl-L-methionine + 2 Reduced [2Fe-2S] ferredoxin + 8 H+ <=> Enzyme N6-(dihydrolipoyl)lysine + [Fe-S] cluster scaffold protein + 2 Hydrogen sulfide + 4 Fe2+ + 2 L-Methionine + 2 5'-Deoxyadenosine + 2 Oxidized [2Fe-2S] ferredoxin (R12423, EC 2.8.1.8). Catalysed by lipoyl synthase: lipA (KB221_09495).
3. From the substrate of step 1: Octanoyl-[acp] => [Glycine cleavage system H]-N6-octanoyl-L-lysine. Octanoyl-[acp] + Glycine cleavage system H <=> [Glycine cleavage system H]-N6-octanoyl-L-lysine + Acyl-carrier protein (R12428, EC 2.3.1.181). Catalysed by lipoyl(octanoyl) transferase: lipB.
4. [Glycine cleavage system H]-N6-octanoyl-L-lysine => Dihydrolipoylprotein. [Glycine cleavage system H]-N6-octanoyl-L-lysine + [Fe-S] cluster scaffold protein carrying a [4Fe-4S]2+ cluster + 2 S-Adenosyl-L-methionine + 2 Reduced [2Fe-2S] ferredoxin + 8 H+ <=> Dihydrolipoylprotein + [Fe-S] cluster scaffold protein + 2 Hydrogen sulfide + 4 Fe2+ + 2 L-Methionine + 2 5'-Deoxyadenosine + 2 Oxidized [2Fe-2S] ferredoxin (R12424, EC 2.8.1.8). Catalysed by lipoyl synthase: lipA.

[Reaction sequence 3]
1. Glycine + Lipoylprotein <=> [Protein]-S8-aminomethyldihydrolipoyllysine + CO2 (R03425, EC 1.4.4.2). Catalysed by glycine cleavage system P protein (glycine dehydrogenase) subunit 1: gcvPA (KB221_12770); glycine cleavage system P protein (glycine dehydrogenase) subunit 2: gcvPB (KB221_12775).
2. [Protein]-S8-aminomethyldihydrolipoyllysine + Tetrahydrofolate <=> Dihydrolipoylprotein + 5,10-Methylenetetrahydrofolate + Ammonia (R04125, EC 2.1.2.10). Catalysed by glycine cleavage system T protein (aminomethyltransferase): gcvT (KB221_12760).
3. Dihydrolipoylprotein <=> Lipoylprotein. Dihydrolipoylprotein + NAD+ <=> Lipoylprotein + NADH + H+ (R03815, EC 1.8.1.4). Catalysed by dihydrolipoyl dehydrogenase: lpdA.
4. From the substrate of step 2: Glycine + Tetrahydrofolate => Ammonia + 5,10-Methylenetetrahydrofolate. Glycine + Tetrahydrofolate + NAD+ <=> 5,10-Methylenetetrahydrofolate + Ammonia + CO2 + NADH + H+ (R01221, EC 1.4.1.27). Catalysed by glycine cleavage system P protein (glycine dehydrogenase) subunit 1: gcvPA; glycine cleavage system P protein (glycine dehydrogenase) subunit 2: gcvPB; dihydrolipoyl dehydrogenase: lpdA; glycine cleavage system T protein (aminomethyltransferase): gcvT; glycine cleavage system H protein: gcvH (KB221_12765).

[Further reactions]
* Links Enzyme N6-(dihydrolipoyl)lysine + 2-Methylpropanoyl-CoA and [Dihydrolipoyllysine-residue (2-methylpropanoyl)transferase] S-(2-methylpropanoyl)dihydrolipoyllysine. 2-Methylpropanoyl-CoA + Enzyme N6-(dihydrolipoyl)lysine <=> CoA + [Dihydrolipoyllysine-residue (2-methylpropanoyl)transferase] S-(2-methylpropanoyl)dihydrolipoyllysine (R02662, EC 2.3.1.168). Catalysed by 2-oxoisovalerate dehydrogenase E2 component (dihydrolipoyl transacylase): KB221_03020.
* Links Enzyme N6-(dihydrolipoyl)lysine + (S)-2-Methylbutanoyl-CoA and [Dihydrolipoyllysine-residue (2-methylpropanoyl)transferase] S-(2-methylbutanoyl)dihydrolipoyllysine. (S)-2-Methylbutanoyl-CoA + Enzyme N6-(dihydrolipoyl)lysine <=> CoA + [Dihydrolipoyllysine-residue (2-methylpropanoyl)transferase] S-(2-methylbutanoyl)dihydrolipoyllysine (R03174, EC 2.3.1.168). Catalysed by 2-oxoisovalerate dehydrogenase E2 component (dihydrolipoyl transacylase): KB221_03020.
* Links Enzyme N6-(dihydrolipoyl)lysine + 3-Methylbutanoyl-CoA and [Dihydrolipoyllysine-residue (2-methylpropanoyl)transferase] S-(3-methylbutanoyl)dihydrolipoyllysine. 3-Methylbutanoyl-CoA + Enzyme N6-(dihydrolipoyl)lysine <=> CoA + [Dihydrolipoyllysine-residue (2-methylpropanoyl)transferase] S-(3-methylbutanoyl)dihydrolipoyllysine (R04097, EC 2.3.1.168). Catalysed by 2-oxoisovalerate dehydrogenase E2 component (dihydrolipoyl transacylase): KB221_03020.
* 2-Oxoglutarate + Thiamin diphosphate => 3-Carboxy-1-hydroxypropyl-ThPP. 2-Oxoglutarate + Thiamin diphosphate <=> 3-Carboxy-1-hydroxypropyl-ThPP + CO2 (R00621, EC 1.2.4.2). Catalysed by 2-oxoglutarate dehydrogenase E1 component: KB221_02530.
* 3-Carboxy-1-hydroxypropyl-ThPP + Enzyme N6-(lipoyl)lysine <=> [Dihydrolipoyllysine-residue succinyltransferase] S-succinyldihydrolipoyllysine + Thiamin diphosphate (R03316, EC 1.2.4.2). Catalysed by 2-oxoglutarate dehydrogenase E1 component: KB221_02530.
* Links Thiamin diphosphate + 3-Methyl-2-oxobutanoic acid and 2-Methyl-1-hydroxypropyl-ThPP. 3-Methyl-2-oxobutanoic acid + Thiamin diphosphate <=> 2-Methyl-1-hydroxypropyl-ThPP + CO2 (R07599, EC 1.2.4.4). Catalysed by 2-oxoisovalerate dehydrogenase E1 component subunit alpha: KB221_03010; 2-oxoisovalerate dehydrogenase E1 component subunit beta: KB221_03015.
* Links 2-Methyl-1-hydroxypropyl-ThPP + Enzyme N6-(lipoyl)lysine and Thiamin diphosphate + [Dihydrolipoyllysine-residue (2-methylpropanoyl)transferase] S-(2-methylpropanoyl)dihydrolipoyllysine. 2-Methyl-1-hydroxypropyl-ThPP + Enzyme N6-(lipoyl)lysine <=> [Dihydrolipoyllysine-residue (2-methylpropanoyl)transferase] S-(2-methylpropanoyl)dihydrolipoyllysine + Thiamin diphosphate (R07600, EC 1.2.4.4). Catalysed by 2-oxoisovalerate dehydrogenase E1 component subunit alpha: KB221_03010; 2-oxoisovalerate dehydrogenase E1 component subunit beta: KB221_03015.
* Links Thiamin diphosphate + 4-Methyl-2-oxopentanoate and 3-Methyl-1-hydroxybutyl-ThPP. 4-Methyl-2-oxopentanoate + Thiamin diphosphate <=> 3-Methyl-1-hydroxybutyl-ThPP + CO2 (R07601, EC 1.2.4.4). Catalysed by 2-oxoisovalerate dehydrogenase E1 component subunit alpha: KB221_03010; 2-oxoisovalerate dehydrogenase E1 component subunit beta: KB221_03015.
* Links 3-Methyl-1-hydroxybutyl-ThPP + Enzyme N6-(lipoyl)lysine and Thiamin diphosphate + [Dihydrolipoyllysine-residue (2-methylpropanoyl)transferase] S-(3-methylbutanoyl)dihydrolipoyllysine. 3-Methyl-1-hydroxybutyl-ThPP + Enzyme N6-(lipoyl)lysine <=> [Dihydrolipoyllysine-residue (2-methylpropanoyl)transferase] S-(3-methylbutanoyl)dihydrolipoyllysine + Thiamin diphosphate (R07602, EC 1.2.4.4). Catalysed by 2-oxoisovalerate dehydrogenase E1 component subunit alpha: KB221_03010; 2-oxoisovalerate dehydrogenase E1 component subunit beta: KB221_03015.
* Links Thiamin diphosphate + (S)-3-Methyl-2-oxopentanoic acid and 2-Methyl-1-hydroxybutyl-ThPP. (S)-3-Methyl-2-oxopentanoic acid + Thiamin diphosphate <=> 2-Methyl-1-hydroxybutyl-ThPP + CO2 (R07603, EC 1.2.4.4). Catalysed by 2-oxoisovalerate dehydrogenase E1 component subunit alpha: KB221_03010; 2-oxoisovalerate dehydrogenase E1 component subunit beta: KB221_03015.
* Links 2-Methyl-1-hydroxybutyl-ThPP + Enzyme N6-(lipoyl)lysine and Thiamin diphosphate + [Dihydrolipoyllysine-residue (2-methylpropanoyl)transferase] S-(2-methylbutanoyl)dihydrolipoyllysine. 2-Methyl-1-hydroxybutyl-ThPP + Enzyme N6-(lipoyl)lysine <=> [Dihydrolipoyllysine-residue (2-methylpropanoyl)transferase] S-(2-methylbutanoyl)dihydrolipoyllysine + Thiamin diphosphate (R07604, EC 1.2.4.4). Catalysed by 2-oxoisovalerate dehydrogenase E1 component subunit alpha: KB221_03010; 2-oxoisovalerate dehydrogenase E1 component subunit beta: KB221_03015.
* [Dihydrolipoyllysine-residue succinyltransferase] S-glutaryldihydrolipoyllysine => Enzyme N6-(dihydrolipoyl)lysine + Glutaryl-CoA. Glutaryl-CoA + Enzyme N6-(dihydrolipoyl)lysine <=> CoA + [Dihydrolipoyllysine-residue succinyltransferase] S-glutaryldihydrolipoyllysine (R02571, EC 2.3.1.61). Catalysed by 2-oxoglutarate dehydrogenase E2 component (dihydrolipoamide succinyltransferase): odhB (KB221_02535).
* [Dihydrolipoyllysine-residue succinyltransferase] S-succinyldihydrolipoyllysine => Succinyl-CoA + Enzyme N6-(dihydrolipoyl)lysine. Succinyl-CoA + Enzyme N6-(dihydrolipoyl)lysine <=> CoA + [Dihydrolipoyllysine-residue succinyltransferase] S-succinyldihydrolipoyllysine (R02570, EC 2.3.1.61). Catalysed by 2-oxoglutarate dehydrogenase E2 component (dihydrolipoamide succinyltransferase): odhB.

This pathway is Lipoic acid metabolism - Aquidulcibacter paucihalophilus.
KEGG pathway apah00785
Class: Metabolism > Metabolism of cofactors and vitamins

[Modules complete in this genome]
* Glycine cleavage system (M00621)
* Pyruvate oxidation, pyruvate => acetyl-CoA (M00307)
* Lipoic acid biosynthesis, plants and bacteria, octanoyl-ACP => dihydrolipoyl-E2/H (M00881)
